Glycosylphosphatidylinositol-anchor biosynthesis in Clunio marinus

Class: Glycolipid biosynthesis. Proteins placed by automatic annotation (unreviewed entries).

Other members. Genes: CLUMA_CG005974 (A0A1J1HXX0), CLUMA_CG004809 (A0A1J1HYA9), CLUMA_CG007001 (A0A1J1I510), CLUMA_CG009884 (A0A1J1I8J5), CLUMA_CG011020 (A0A1J1IBQ6), CLUMA_CG011681 (A0A1J1IDF9), CLUMA_CG012591 (A0A1J1IGU2), CLUMA_CG011954 (A0A1J1IKH0), CLUMA_CG014056 (A0A1J1IMM2), CLUMA_CG018020 (A0A1J1IXL7), CLUMA_CG017292 (A0A1J1J015), CLUMA_CG019975 (A0A1J1J3M9), CLUMA_CG021241 (A0A1J1J8N9)
